Lipoprotein biosynthesis (N-acyl transfer) in Geoalkalibacter ferrihydriticus DSM 17813

Class: Protein modification. Proteins placed by automatic annotation (unreviewed entries).

Member: apolipoprotein N-acyltransferase (EC 2.3.1.269). Genes: lnt (GFER_14180, A0A0C2EB93)
  N-terminal S-1,2-diacyl-sn-glyceryl-L-cysteinyl-[lipoprotein] + a glycerophospholipid = N-acyl-S-1,2-diacyl-sn-glyceryl-L-cysteinyl-[lipoprotein] + a 2-acyl-sn-glycero-3-phospholipid + H(+) [RHEA:48228]
